Pantothenate and CoA biosynthesis in Halothece sp. PCC 7418
Subsystem of KBase model GCF_000317635.1, a genome-scale metabolic model of Halothece sp. PCC 7418. It holds 11 reactions and 7 genes.
The model file names no subsystems; reactions are grouped by the subsystem or pathway that their identifiers have in BiGG, VMH, KEGG or MetaCyc, so a group may be only a fragment of its pathway.

reaction | equation | compartment | EC | gene rule | PMID
ATP:pantothenate 4'-phosphotransferase | ATP + PAN <=> ADP + H+ + 4-phosphopantothenate | cytosol | 2.7.1.33 | PCC7418_RS01915 | -
(R)-4'-Phosphopantothenate:L-cysteine ligase | CTP + L-Cysteine + 4-phosphopantothenate => PPi + CMP + 2 H+ + (R)-4'-Phosphopantothenoyl-L-cysteine | cytosol | 6.3.2.5 | PCC7418_RS08130 | -
N-[(R)-4'-Phosphopantothenoyl]-L-cysteine carboxy-lyase | H+ + (R)-4'-Phosphopantothenoyl-L-cysteine => CO2 + Phosphopantetheine | cytosol | 4.1.1.36 | PCC7418_RS08130 | -
ATP:pantetheine-4'-phosphate adenylyltransferase | ATP + Phosphopantetheine <=> PPi + Dephospho-CoA | cytosol | 2.7.7.3 | PCC7418_RS14580 | -
ATP:dephospho-CoA 3'-phosphotransferase | ATP + Dephospho-CoA => ADP + CoA + H+ | cytosol | 2.7.1.24 | PCC7418_RS01660 | -
(R)-4'-Phosphopantothenate:L-cysteine ligase | ATP + L-Cysteine + 4-phosphopantothenate => PPi + AMP + 2 H+ + (R)-4'-Phosphopantothenoyl-L-cysteine | cytosol | 6.3.2.5, 6.3.2.51 | PCC7418_RS08130 | -
(R)-Pantoate:NADP+ 2-oxidoreductase | NADP + Pantoate <=> NADPH + H+ + 2-Dehydropantoate | cytosol | 1.1.1.169 | PCC7418_RS00460 | -
5,10-Methylenetetrahydrofolate:3-methyl-2-oxobutanoate hydroxymethyltransferase | H2O + 3-Methyl-2-oxobutanoate + 5-10-Methylenetetrahydrofolate <=> Tetrahydrofolate + 2-Dehydropantoate | cytosol | 2.1.2.11 | PCC7418_RS00710 | -
2,3-Dihydroxy-3-methylbutanoate:NADP+ oxidoreductase (isomerizing) | NADPH + H+ + ALCTT <=> NADP + 2,3-Dihydroxy-isovalerate | cytosol | 1.1.1.86 | PCC7418_RS00460 | -
2,3-Dihydroxy-3-methylbutanoate hydro-lyase | 2,3-Dihydroxy-isovalerate => H2O + 3-Methyl-2-oxobutanoate | cytosol | 4.2.1.9 | PCC7418_RS08750 | -
CoA:apo-[acyl-carrier-protein] pantetheinephosphotransferase | CoA + apo-ACP => Adenosine 3-5-bisphosphate + ACP | cytosol | 2.7.8.-, 2.7.8.7 | - | -